L-fucose degradation in Kriegella aquimaris

Class: Carbohydrate degradation. Proteins placed by automatic annotation (unreviewed entries).

Sub-pathway: L-lactaldehyde and glycerone phosphate from L-fucose
Step 1 of 3: L-fucose isomerase (EC 5.3.1.25). Genes: fucI (SAMN04488514_1037, A0A1G9N4F8)
  L-fucose = L-fuculose [RHEA:17233]
